One subsystem of EMBL GEMs Lactobacillus senmaizukei DSM 21775 NBRC 103853, a genome-scale metabolic model of Lactobacillus senmaizukei DSM 21775 NBRC 103853: 36 reactions and 10 genes.
The model file names no subsystems; reactions are grouped by the subsystem or pathway that their identifiers have in BiGG, VMH, KEGG or MetaCyc, so a group may be only a fragment of its pathway.

1. Acetyl-CoA C-acyltransferase (decanoyl-CoA) (r), EC 2.3.1.9
   3-Oxododecanoyl-CoA + CoA -> Acetyl-CoA + Decanoyl-CoA (n-C10:0CoA)  (cytosol)
   Genes: WP_061776191.1

2. Acetyl-CoA C-acetyltransferase, EC 2.3.1.9
   2 Acetyl-CoA <-> Acetoacetyl-CoA + CoA  (cytosol)
   Genes: WP_061776191.1

3. 3-hydroxyacyl-CoA dehydrogenase (acetoacetyl-CoA), EC 1.1.1.35
   Acetoacetyl-CoA + H+ + NADH <-> (S)-3-Hydroxybutanoyl-CoA + NAD+  (cytosol)
   Genes: WP_061775675.1

4. 3-hydroxyacyl-CoA dehydratase (3-hydroxybutanoyl-CoA), EC 4.2.1.55
   (S)-3-Hydroxybutanoyl-CoA <-> Crotonoyl-CoA + H2O  (cytosol)

5. Acetyl-CoA C-acyltransferase (butanoyl-CoA) (r), EC 2.3.1.9
   Acetyl-CoA + Butanoyl-CoA <-> 3-Oxohexanoyl-CoA + CoA  (cytosol)
   Genes: WP_061776191.1

6. 3-hydroxyacyl-CoA dehydrogenase (3-oxohexanoyl-CoA), EC 1.1.1.35
   3-Oxohexanoyl-CoA + H+ + NADH <-> (S)-3-Hydroxyhexanoyl-CoA + NAD+  (cytosol)
   Genes: WP_061775675.1

7. 3-hydroxyacyl-CoA dehydratase (3-hydroxyhexanoyl-CoA), EC 4.2.1.74
   (S)-3-Hydroxyhexanoyl-CoA <-> H2O + Trans-Hex-2-enoyl-CoA  (cytosol)

8. Acyl-CoA dehydrogenase (hexanoyl-CoA), EC 1.3.99.3
   FAD + Hexanoyl-CoA (n-C6:0CoA) <-> FADH2 + Trans-Hex-2-enoyl-CoA  (cytosol)

9. 3-hydroxyacyl-CoA dehydrogenase (3-oxohexanoyl-CoA), EC 1.1.1.35
   (S)-3-Hydroxyhexanoyl-CoA + NAD+ -> 3-Oxohexanoyl-CoA + H+ + NADH  (cytosol)

10. Acetyl-CoA C-acyltransferase (hexanoyl-CoA) (r), EC 2.3.1.9
   Acetyl-CoA + Hexanoyl-CoA (n-C6:0CoA) <-> 3-Oxooctanoyl-CoA + CoA  (cytosol)
   Genes: WP_061776191.1

11. 3-hydroxyacyl-CoA dehydrogenase (3-oxooctanoyl-CoA), EC 1.1.1.35
   3-Oxooctanoyl-CoA + H+ + NADH <-> (S)-3-Hydroxyoctanoyl-CoA + NAD+  (cytosol)
   Genes: WP_061775675.1

12. 3-hydroxyacyl-CoA dehydratase (3-hydroxyoctanoyl-CoA), EC 4.2.1.74
   (S)-3-Hydroxyoctanoyl-CoA <-> H2O + Trans-Oct-2-enoyl-CoA  (cytosol)

13. Acyl-CoA dehydrogenase (octanoyl-CoA), EC 1.3.99.3
   FAD + Octanoyl-CoA (n-C8:0CoA) <-> FADH2 + Trans-Oct-2-enoyl-CoA  (cytosol)

14. Acetyl-CoA C-acyltransferase (octanoyl-CoA) (r), EC 2.3.1.9
   Acetyl-CoA + Octanoyl-CoA (n-C8:0CoA) <-> 3-Oxodecanoyl-CoA + CoA  (cytosol)
   Genes: WP_061776191.1

15. 3-hydroxyacyl-CoA dehydrogenase (3-oxodecanoyl-CoA), EC 1.1.1.35
   3-Oxodecanoyl-CoA + H+ + NADH <-> (S)-3-Hydroxydecanoyl-CoA + NAD+  (cytosol)
   Genes: WP_061775675.1

16. 3-hydroxyacyl-CoA dehydratase (3-hydroxydecanoyl-CoA), EC 4.2.1.74
   (S)-3-Hydroxydecanoyl-CoA <-> Trans-Dec-2-enoyl-CoA + H2O  (cytosol)

17. Acyl-CoA dehydrogenase (decanoyl-CoA), EC 1.3.99.3
   Decanoyl-CoA (n-C10:0CoA) + FAD <-> Trans-Dec-2-enoyl-CoA + FADH2  (cytosol)

18. 3-hydroxyacyl-CoA dehydrogenase (3-oxodecanoyl-CoA), EC 1.1.1.35
   (S)-3-Hydroxydecanoyl-CoA + NAD+ -> 3-Oxodecanoyl-CoA + H+ + NADH  (cytosol)

19. Acetyl-CoA C-acyltransferase (dodecanoyl-CoA) (r), EC 2.3.1.9
   Acetyl-CoA + Dodecanoyl-CoA (n-C12:0CoA) <-> 3-Oxotetradecanoyl-CoA + CoA  (cytosol)
   Genes: WP_061776191.1

20. 3-hydroxyacyl-CoA dehydrogenase (3-oxotetradecanoyl-CoA), EC 1.1.1.35
   3-Oxotetradecanoyl-CoA + H+ + NADH <-> (S)-3-Hydroxytetradecanoyl-CoA + NAD+  (cytosol)
   Genes: WP_061775675.1

21. 3-hydroxyacyl-CoA dehydrogenase (3-oxotetradecanoyl-CoA), EC 1.1.1.35
   (S)-3-Hydroxytetradecanoyl-CoA + NAD+ -> 3-Oxotetradecanoyl-CoA + H+ + NADH  (cytosol)

22. Acetyl-CoA C-acyltransferase (tetradecanoyl-CoA) (r), EC 2.3.1.9
   Acetyl-CoA + Tetradecanoyl-CoA (n-C14:0CoA) <-> 3-Oxohexadecanoyl-CoA + CoA  (cytosol)
   Genes: WP_061776191.1

23. 3-hydroxyacyl-CoA dehydrogenase (3-oxohexadecanoyl-CoA), EC 1.1.1.35
   3-Oxohexadecanoyl-CoA + H+ + NADH <-> (S)-3-Hydroxyhexadecanoyl-CoA + NAD+  (cytosol)
   Genes: WP_061775675.1

24. 3-hydroxyacyl-CoA dehydratase (3-hydroxyhexadecanoyl-CoA), EC 4.2.1.74
   (S)-3-Hydroxyhexadecanoyl-CoA <-> H2O + Trans-Hexadec-2-enoyl-CoA  (cytosol)

25. 3-cis-2-trans-enoyl-CoA isomerase, EC 5.3.3.8
   Hexadecenoyl-CoA (n-C16:1CoA) <-> Trans-Hexadec-2-enoyl-CoA  (cytosol)

26. Acetyl-CoA acyltransferase (hexadecanoyl-CoA), (r)
   3-Oxooctadecanoyl-CoA + CoA <-> Acetyl-CoA + Palmitoyl-CoA (n-C16:0CoA)  (cytosol)
   Genes: WP_061776191.1

27. Acetyl-CoA carboxylase, EC 6.4.1.2
   Acetyl-CoA + ATP + Bicarbonate -> ADP + H+ + Malonyl-CoA + Phosphate  (cytosol)
   Genes: WP_061777538.1 and WP_061777539.1 and WP_061777540.1 and WP_061777541.1

28. Malonyl-CoA-ACP transacylase, EC 2.3.1.86
   Acyl carrier protein + Malonyl-CoA <-> CoA + Malonyl-[acyl-carrier protein]  (cytosol)
   Genes: WP_061777537.1 or (WP_061776407.1 and WP_061777537.1)

29. Beta-ketoacyl-ACP synthase, EC 2.3.1.86
   Acetyl-ACP + H+ + Malonyl-[acyl-carrier protein] -> Acyl carrier protein + Acetoacetyl-ACP + CO2  (cytosol)
   Genes: WP_041095677.1 or WP_061777535.1

30. Acetyl-CoA ACP transacylase, EC 2.3.1.86
   Acyl carrier protein + Acetyl-CoA <-> Acetyl-ACP + CoA  (cytosol)
   Genes: WP_061777535.1 or (WP_061776407.1 and WP_061777535.1)

31. Beta-ketoacyl-ACP synthase (2), EC 2.3.1.180
   Acetyl-CoA + H+ + Malonyl-[acyl-carrier protein] -> Acetoacetyl-ACP + CO2 + CoA  (cytosol)
   Genes: WP_061777535.1

32. Malonyl-ACP decarboxylase, EC 4.1.1.87
   H+ + Malonyl-[acyl-carrier protein] -> Acetyl-ACP + CO2  (cytosol)
   Genes: WP_061777535.1

33. 3-cis-2-trans-enoyl-CoA isomerase, EC 5.3.3.8
   Octadecenoyl-CoA (n-C18:1CoA) <-> Trans-Octadec-2-enoyl-CoA  (cytosol)

34. 3-hydroxyacyl-CoA dehydratase (3-hydroxyoctadecanoyl-CoA), EC 4.2.1.134
   (S)-3-Hydroxyoctadecanoyl-CoA <-> H2O + Trans-Octadec-2-enoyl-CoA  (cytosol)

35. 3-hydroxyacyl-CoA dehydrogenase (3-oxododecanoyl-CoA), EC 1.1.1.35
   3-Oxododecanoyl-CoA + H+ + NADH <-> (S)-3-Hydroxydodecanoyl-CoA + NAD+  (cytosol)
   Genes: WP_061775675.1

36. 3-hydroxyacyl-CoA dehydrogenase (3-oxooctadecanoyl-CoA), peroxisomal, EC 1.1.1.35
   3-Oxooctadecanoyl-CoA + H+ + NADH <-> (S)-3-Hydroxyoctadecanoyl-CoA + NAD+  (cytosol)
   Genes: WP_061775675.1

Genes: WP_061776191.1, WP_061777538.1, WP_061777539.1, WP_061777540.1, WP_061777541.1, WP_061777535.1, WP_061776407.1, WP_061775675.1, WP_041095677.1, WP_061777537.1

Subsystem: Membrane Lipid Metabolism